Hydrogen sulfide biosynthesis in Isoptericola jiangsuensis

Class: Sulfur metabolism. Proteins placed by automatic annotation (unreviewed entries).

Sub-pathway: sulfite from sulfate
Step 1 of 3: sulfate adenylyltransferase (EC 2.7.7.4). Genes: cysN (ATJ88_2773, A0A2A9F0Q4)
  sulfate + ATP + H(+) = adenosine 5'-phosphosulfate + diphosphate [RHEA:18133]
